Pathway: Taurine and hypotaurine metabolism - Paenibacillus borealis
KEGG pathway pbd00430
Organism: Paenibacillus borealis (Prokaryotes > Bacteria > Bacilli > Paenibacillus)
Genes are placed on KEGG's reference pathway by orthology. The organism may not use every step.
Class: Metabolism > Metabolism of other amino acids

Phosphate acetyltransferase-acetate kinase pathway, acetyl-CoA => acetate (module M00579, complete in this genome)
1) Acetyl-CoA <=> Acetyl phosphate. Acetyl-CoA + Orthophosphate <=> CoA + Acetyl phosphate (R00230, EC 2.3.1.8). Catalysed by putative phosphotransacetylase: PBOR_21060.
2) Acetyl phosphate <=> Acetate. ATP + Acetate <=> ADP + Acetyl phosphate (R00315, EC 2.7.2.1). Catalysed by acetate kinase: PBOR_23075.

Further reactions
* 2-Hydroxyethanesulfonate => Acetaldehyde. 2-Hydroxyethanesulfonate <=> Acetaldehyde + Sulfite (R12763, EC 4.4.1.38). Catalysed by isethionate sulfite-lyase: PBOR_26450; isethionate sulfite-lyase activating enzyme: PBOR_26445.
* Taurine + Pyruvate <=> Sulfoacetaldehyde + L-Alanine (R05652, EC 2.6.1.77). Catalysed by taurine-pyruvate aminotransferase: PBOR_26460, PBOR_34365.
* L-Alanine <=> Pyruvate. L-Alanine + NAD+ + H2O <=> Pyruvate + Ammonia + NADH + H+ (R00396, EC 1.4.1.1). Catalysed by alanine dehydrogenase: PBOR_01325, PBOR_06825.

Modules complete in this genome
* Phosphate acetyltransferase-acetate kinase pathway, acetyl-CoA => acetate (M00579)
